A KEGG organism pathway
Organism: Haemaphysalis longicornis (longhorned tick) (Eukaryotes > Animals > other Arthropods > Chelicerates)
The steps and any description are KEGG's general ones. This genome's genes are matched to them by orthology.
Only part of this genome's gene assignments is listed here.

Reactions:
  Enzyme N6-(dihydrolipoyl)lysine => Enzyme N6-(lipoyl)lysine. Enzyme N6-(dihydrolipoyl)lysine + NAD+ <=> Enzyme N6-(lipoyl)lysine + NADH + H+ (R07618, EC 1.8.1.4). Catalysed by dihydrolipoyl dehydrogenase: 144151586.

The pathway described above: Lysine degradation - Haemaphysalis longicornis (longhorned tick)
KEGG pathway hlg00310
Class: Metabolism > Amino acid metabolism
